# Cysteine and methionine metabolism - Tupaia chinensis (Chinese tree shrew)
KEGG pathway tup00270
Organism: Tupaia chinensis (Chinese tree shrew) (Eukaryotes > Animals > Mammals > Scandentia)
Projected from a reference pathway through KEGG orthologs, so not all of it need apply to this organism.
Class: Metabolism > Amino acid metabolism

Cysteine and methionine are sulfur-containing amino acids. Cysteine is synthesized from serine through different pathways in different organism groups. In bacteria and plants, cysteine is converted from serine (via acetylserine) by transfer of hydrogen sulfide. In animals, methionine-derived homocysteine is used as sulfur source and its condensation product with serine (cystathionine) is converted to cysteine. Cysteine is metabolized to pyruvate in multiple routes. Methionine is an essential amino acid, which animals cannot synthesize. In bacteria and plants, methionine is synthesized from aspartate. S-Adenosylmethionine (SAM), synthesized from methionine and ATP, is a methyl group donor in many important transfer reactions including DNA methylation for regulation of gene expression. SAM may also be used to regenerate methionine in the methionine salvage pathway.

[Methionine salvage pathway (module M00034, complete in this genome)]
(1) L-Methionine => S-Adenosyl-L-methionine. Orthophosphate + Diphosphate + S-Adenosyl-L-methionine <=> ATP + L-Methionine + H2O (R00177, EC 2.5.1.6). Catalysed by S-adenosylmethionine synthetase: MAT2A (102482225), MAT2B (102483826), MAT1A (102499147).
(2) S-Adenosyl-L-methionine => S-Adenosylmethioninamine. S-Adenosyl-L-methionine + H+ <=> S-Adenosylmethioninamine + CO2 (R00178, EC 4.1.1.50). Catalysed by S-adenosylmethionine decarboxylase: AMD1 (102492880).
(3) S-Adenosylmethioninamine => 5'-Methylthioadenosine. S-Adenosylmethioninamine + Putrescine <=> 5'-Methylthioadenosine + Spermidine (R01920, EC 2.5.1.16). Catalysed by spermidine synthase: SRM (102476000).
(4) 5'-Methylthioadenosine => 5-Methylthio-D-ribose. Reaction R01401. No gene is listed for this step.
(5) 5-Methylthio-D-ribose => S-Methyl-5-thio-D-ribose 1-phosphate. Reaction R04143. No gene is listed for this step.
Alternative to steps 4-5: 5'-Methylthioadenosine => S-Methyl-5-thio-D-ribose 1-phosphate. 5'-Methylthioadenosine + Orthophosphate <=> Adenine + S-Methyl-5-thio-D-ribose 1-phosphate (R01402, EC 2.4.2.28). Catalysed by 5'-methylthioadenosine phosphorylase: MTAP (102500704); purine-nucleoside/S-methyl-5'-thioadenosine phosphorylase / adenosine deaminase: LACC1 (102495291).
(6) S-Methyl-5-thio-D-ribose 1-phosphate <=> S-Methyl-5-thio-D-ribulose 1-phosphate (R04420, EC 5.3.1.23). Catalysed by methylthioribose-1-phosphate isomerase: MRI1 (102493332).
(7) S-Methyl-5-thio-D-ribulose 1-phosphate => 2,3-Diketo-5-methylthiopentyl-1-phosphate. S-Methyl-5-thio-D-ribulose 1-phosphate <=> 2,3-Diketo-5-methylthiopentyl-1-phosphate + H2O (R07392, EC 4.2.1.109). Catalysed by methylthioribulose-1-phosphate dehydratase: APIP (102481220).
(8) 2,3-Diketo-5-methylthiopentyl-1-phosphate => 2-Hydroxy-3-keto-5-methylthiopentenyl-1-phosphate. Reaction R07393. No gene is listed for this step.
(9) 2-Hydroxy-3-keto-5-methylthiopentenyl-1-phosphate => 1,2-Dihydroxy-5-(methylthio)pent-1-en-3-one. Reaction R07394. No gene is listed for this step.
Alternative to steps 8-9: 2,3-Diketo-5-methylthiopentyl-1-phosphate => 1,2-Dihydroxy-5-(methylthio)pent-1-en-3-one. 2,3-Diketo-5-methylthiopentyl-1-phosphate + H2O <=> 1,2-Dihydroxy-5-(methylthio)pent-1-en-3-one + Orthophosphate (R07395, EC 3.1.3.77). Catalysed by enolase-phosphatase E1: ENOPH1 (102481555), 102474966.
(10) 1,2-Dihydroxy-5-(methylthio)pent-1-en-3-one => 4-Methylthio-2-oxobutanoic acid. 1,2-Dihydroxy-5-(methylthio)pent-1-en-3-one + Oxygen <=> 4-Methylthio-2-oxobutanoic acid + Formate (R07364, EC 1.13.11.54). Catalysed by 1,2-dihydroxy-3-keto-5-methylthiopentene dioxygenase: ADI1 (102502690).
(11) 4-Methylthio-2-oxobutanoic acid => L-Methionine. 4-Methylthio-2-oxobutanoic acid + L-Glutamate <=> L-Methionine + 2-Oxoglutarate (R07396, EC 2.6.1.5). Catalysed by tyrosine aminotransferase: TAT (102487558).

[Methionine degradation (module M00035, complete in this genome)]
(1) L-Methionine => S-Adenosyl-L-methionine. Reaction R00177 (MAT2A, MAT2B, MAT1A), as in step 1 of module M00034.
(2) S-Adenosyl-L-methionine => S-Adenosyl-L-homocysteine. S-Adenosyl-L-methionine + DNA cytosine <=> S-Adenosyl-L-homocysteine + 5-Methylcytosine in DNA (R04858, EC 2.1.1.37). Catalysed by DNA (cytosine-5)-methyltransferase 1: DNMT1 (102475999); DNA (cytosine-5)-methyltransferase 3: DNMT3A (102497213); DNA (cytosine-5)-methyltransferase 3B: DNMT3B (102496734).
(3) S-Adenosyl-L-homocysteine => L-Homocysteine. S-Adenosyl-L-homocysteine + H2O <=> Adenosine + L-Homocysteine (R00192, EC 3.13.2.1). Catalysed by adenosylhomocysteinase: AHCY (102490121), AHCYL2 (102484819), AHCYL1 (102481947).
(4) L-Serine + L-Homocysteine => L-Cystathionine. L-Serine + L-Homocysteine <=> L-Cystathionine + H2O (R01290, EC 4.2.1.22). Catalysed by cystathionine beta-synthase: CBS (102470867).

[Further reactions]
L-Cystathionine => L-Homocysteine. L-Cystathionine + H2O <=> L-Homocysteine + Ammonia + Pyruvate (R01286, EC 4.4.1.13). Catalysed by kynurenine---oxoglutarate transaminase / cysteine-S-conjugate beta-lyase / glutamine---phenylpyruvate transaminase: KYAT1 (102492301), KYAT3 (102484200).
L-Homocysteine => L-Methionine. 5-Methyltetrahydrofolate + L-Homocysteine <=> Tetrahydrofolate + L-Methionine (R00946, EC 2.1.1.13). Catalysed by 5-methyltetrahydrofolate--homocysteine methyltransferase: MTR (102489851).
L-Cystathionine <=> L-Cysteine. L-Cystathionine + H2O <=> L-Cysteine + Ammonia + 2-Oxobutanoate (R01001, EC 4.4.1.1). Catalysed by cystathionine gamma-lyase: CTH (102493127).
4-Methylthio-2-oxobutanoic acid => L-Methionine. L-Methionine + H2O + Oxygen <=> 4-Methylthio-2-oxobutanoic acid + Ammonia + Hydrogen peroxide (R00648, EC 1.4.3.2). Catalysed by L-amino-acid oxidase: 102481575, IL4I1 (102484685).
S-Adenosyl-L-methionine => S-Adenosyl-L-homocysteine. S-Adenosyl-L-methionine + Glycine <=> S-Adenosyl-L-homocysteine + Sarcosine (R00367, EC 2.1.1.20). Catalysed by glycine N-methyltransferase: GNMT (102501380).
S-Adenosylmethioninamine => 5'-Methylthioadenosine. S-Adenosylmethioninamine + Spermidine <=> 5'-Methylthioadenosine + Spermine (R02869, EC 2.5.1.22). Catalysed by spermine synthase: SMS (102482622), 102492216, 102479200.
1,2-Dihydroxy-5-(methylthio)pent-1-en-3-one => 3-(Methylthio)propanoate. 1,2-Dihydroxy-5-(methylthio)pent-1-en-3-one + Oxygen <=> 3-(Methylthio)propanoate + Formate + CO (R07363, EC 1.13.11.53). Catalysed by 1,2-dihydroxy-3-keto-5-methylthiopentene dioxygenase: ADI1.
L-Homocysteine => L-Methionine. Betaine + L-Homocysteine <=> N,N-Dimethylglycine + L-Methionine (R02821, EC 2.1.1.5). Catalysed by betaine-homocysteine S-methyltransferase: BHMT (102489167).
L-Homocysteine => L-Methionine. S-Methyl-L-methionine + L-Homocysteine <=> 2 L-Methionine (R11063, EC 2.1.1.10). Catalysed by homocysteine S-methyltransferase: BHMT2 (102489980).
2-Oxobutanoate <=> (S)-2-Aminobutanoate. (S)-2-Aminobutanoate + 2-Oxoglutarate <=> 2-Oxobutanoate + L-Glutamate (R10991, EC 2.6.1.42). Catalysed by branched-chain amino acid aminotransferase: BCAT1 (102467805), BCAT2 (102473759).
(S)-2-Aminobutanoate => gamma-L-Glutamyl-L-2-aminobutyrate. ATP + L-Glutamate + (S)-2-Aminobutanoate <=> ADP + Orthophosphate + gamma-L-Glutamyl-L-2-aminobutyrate (R10993, EC 6.3.2.2). Catalysed by glutamate---cysteine ligase catalytic subunit: GCLC (102475503); glutamate---cysteine ligase regulatory subunit: GCLM (102494891).
gamma-L-Glutamyl-L-2-aminobutyrate => Ophthalmate. ATP + gamma-L-Glutamyl-L-2-aminobutyrate + Glycine <=> ADP + Orthophosphate + Ophthalmate (R10994, EC 6.3.2.3). Catalysed by glutathione synthase: GSS (102498701).
2-Oxobutanoate <=> (S)-2-Aminobutanoate. L-Alanine + 2-Oxobutanoate <=> Pyruvate + (S)-2-Aminobutanoate (R10992, EC 2.6.1.44). Catalysed by alanine-glyoxylate transaminase / (R)-3-amino-2-methylpropionate-pyruvate transaminase: AGXT2 (102501713).
L-Cysteine <=> Pyruvate. L-Cysteine + H2O <=> Hydrogen sulfide + Pyruvate + Ammonia (R00782, EC 4.4.1.1, 4.4.1.13). Catalysed by kynurenine---oxoglutarate transaminase / cysteine-S-conjugate beta-lyase / glutamine---phenylpyruvate transaminase: KYAT1, KYAT3; cystathionine gamma-lyase: CTH.
L-Cysteine => 3-Sulfino-L-alanine. L-Cysteine + Oxygen <=> 3-Sulfino-L-alanine (R00893, EC 1.13.11.20). Catalysed by cysteine dioxygenase: CDO1 (102489688).
3-Sulfino-L-alanine => 3-Sulfinylpyruvate. 3-Sulfino-L-alanine + 2-Oxoglutarate <=> 3-Sulfinylpyruvate + L-Glutamate (R02619, EC 2.6.1.1). Catalysed by aspartate aminotransferase, cytoplasmic: GOT1 (102497034), GOT1L1 (102489665); aspartate aminotransferase, mitochondrial: GOT2 (102474780).
Mercaptopyruvate => 3-Mercaptolactate. 3-Mercaptolactate + NAD+ <=> Mercaptopyruvate + NADH + H+ (R03104, EC 1.1.1.27). Catalysed by L-lactate dehydrogenase: LDHC (102485231), LDHA (102485657), 102498102, 102501758, LDHB (102471724), LDHAL6B (102498254), 102491646, 102500910.
Mercaptopyruvate => Pyruvate. Mercaptopyruvate + Thioredoxin <=> Hydrogen sulfide + Pyruvate + Thioredoxin disulfide (R03105, EC 2.8.1.2). Catalysed by thiosulfate/3-mercaptopyruvate sulfurtransferase: MPST (102502570), TST (102502141).
L-Cysteine <=> Mercaptopyruvate. L-Cysteine + 2-Oxoglutarate <=> Mercaptopyruvate + Glutamate (R00896, EC 2.6.1.1). Catalysed by aspartate aminotransferase, cytoplasmic: GOT1, GOT1L1; aspartate aminotransferase, mitochondrial: GOT2.
L-Cysteate <=> 3-Sulfopyruvate. L-Cysteate + 2-Oxoglutarate <=> 3-Sulfopyruvate + L-Glutamate (R02433, EC 2.6.1.1). Catalysed by aspartate aminotransferase, cytoplasmic: GOT1, GOT1L1; aspartate aminotransferase, mitochondrial: GOT2.
L-Cystine => Thiocysteine. L-Cystine + H2O <=> Pyruvate + Ammonia + Thiocysteine (R02408, EC 4.4.1.1, 4.4.1.13). Catalysed by kynurenine---oxoglutarate transaminase / cysteine-S-conjugate beta-lyase / glutamine---phenylpyruvate transaminase: KYAT1, KYAT3; cystathionine gamma-lyase: CTH.
L-Serine => Dehydroalanine. L-Serine <=> Dehydroalanine + H2O (R00590, EC 4.3.1.17). Catalysed by L-serine/L-threonine ammonia-lyase: SDSL (102488112), SDS (102488817).
O-Phospho-L-serine <=> 3-Phosphonooxypyruvate. O-Phospho-L-serine + 2-Oxoglutarate <=> 3-Phosphonooxypyruvate + L-Glutamate (R04173, EC 2.6.1.52). Catalysed by phosphoserine aminotransferase: PSAT1 (102501617).
3-Phosphonooxypyruvate <=> 3-Phospho-D-glycerate. 3-Phospho-D-glycerate + NAD+ <=> 3-Phosphonooxypyruvate + NADH + H+ (R01513, EC 1.1.1.95). Catalysed by D-3-phosphoglycerate dehydrogenase / 2-oxoglutarate reductase: PHGDH (102470145).
(2R)-3-Sulfolactate <=> 3-Sulfopyruvate. (2R)-3-Sulfolactate + NAD+ <=> 3-Sulfopyruvate + NADH + H+ (R07136, EC 1.1.1.37). Catalysed by malate dehydrogenase: MDH1 (102501679); malate dehydrogenase: MDH2 (102499069).

[Compounds on the reference map, across all species]
S-Adenosyl-L-methionine; S-Adenosyl-L-homocysteine; Pyruvate; L-Alanine; L-Aspartate; Glutathione; Sulfate; L-Serine; L-Methionine; Sulfite; L-Cysteine; 2-Oxobutanoate; L-Homocysteine; 5'-Methylthioadenosine; 3-Phospho-D-glycerate; L-Homoserine; Hydrogen sulfide; Methanethiol; L-Aspartate 4-semialdehyde; L-Cystine; L-Cysteate; 3-Sulfino-L-alanine; D-Cysteine; Mercaptopyruvate; O-Acetyl-L-serine; O-Phospho-L-serine; O-Acetyl-L-homoserine; O-Succinyl-L-homoserine; S-Adenosylmethioninamine; 4-Methylthio-2-oxobutanoic acid; 1-Aminocyclopropane-1-carboxylate; L-Homocystine; Thiocysteine; Dehydroalanine; L-Cystathionine; (S)-2-Aminobutanoate; L-Methionine S-oxide; 4-Phospho-L-aspartate; 5-Methylthio-D-ribose; N-Formylmethionine; 3-Phosphonooxypyruvate; S-Inosyl-L-homocysteine; S-Ribosyl-L-homocysteine; S-Methyl-5-thio-D-ribose 1-phosphate; S-Methyl-5-thio-D-ribulose 1-phosphate; Nicotianamine; Aminoacyl-L-methionine; S-Glutathionyl-L-cysteine; 3-Sulfinylpyruvate; 3-Sulfopyruvate; 3-Mercaptolactate; S-Sulfo-L-cysteine; Ethylene; 3-(Methylthio)propanoate; Sulfur dioxide; 1-Deoxy-D-xylulose 5-phosphate; HSO3-; (S)-3-Sulfolactate; (2R)-3-Sulfolactate; 1,2-Dihydroxy-5-(methylthio)pent-1-en-3-one; 2,3-Diketo-5-methylthiopentyl-1-phosphate; 2-Hydroxy-3-keto-5-methylthiopentenyl-1-phosphate; N-Acyl-L-homoserine lactone; 5'-S-Methyl-5'-thioinosine; gamma-L-Glutamyl-L-2-aminobutyrate; Ophthalmate; S-Methyl-1-thio-D-xylulose 5-phosphate

[Modules complete in this genome]
Methionine degradation (M00035)
Methionine salvage pathway (M00034)
Cysteine biosynthesis, homocysteine + serine => cysteine (M00338)

[Related pathways]
Glycolysis / Gluconeogenesis; Alanine, aspartate and glutamate metabolism; Glycine, serine and threonine metabolism; Valine, leucine and isoleucine biosynthesis; Taurine and hypotaurine metabolism; Glutathione metabolism; Pyruvate metabolism; Propanoate metabolism; Pantothenate and CoA biosynthesis; Terpenoid backbone biosynthesis; Sulfur metabolism
